Alanine and Aspartate Metabolism in Desulfovibrio aminophilus DSM 12254
Subsystem of EMBL GEMs Desulfovibrio aminophilus DSM 12254, a genome-scale metabolic model of Desulfovibrio aminophilus DSM 12254. It holds 8 reactions and 13 genes.
The model file names no subsystems; reactions are grouped by the subsystem or pathway that their identifiers have in BiGG, VMH, KEGG or MetaCyc, so a group may be only a fragment of its pathway.

- L-Alanine ⇌ D-Alanine in the cytosol. Alanine racemase (EC 5.1.1.1), encoded by WP_027175661.1.
- 2-Oxoglutarate + L-Alanine ⇌ L-Glutamate + Pyruvate in the cytosol. L-alanine transaminase (EC 2.6.1.2), encoded by WP_027174697.1 or WP_027175200.1 or WP_027175212.1.
- 2-Oxoglutarate + L-Aspartate ⇌ L-Glutamate + Oxaloacetate in the cytosol. Aspartate transaminase (EC 2.6.1.1), encoded by WP_027175011.1 or WP_027175212.1 or WP_027175426.1 or WP_027176305.1 or WP_027176604.1.
- L-Asparagine + H2O → L-Aspartate + Ammonium in the periplasm. L-asparaginase (EC 3.5.1.38), encoded by WP_034609055.1.
- L-Asparagine + H2O → L-Aspartate + Ammonium in the cytosol. L-asparaginase (EC 3.5.1.38), encoded by WP_027175835.1.
- L-Aspartate + ATP + L-Glutamine + H2O → AMP + L-Asparagine + L-Glutamate + H+ + Diphosphate in the cytosol. Asparagine synthase (glutamine-hydrolysing) (EC 6.3.5.4), encoded by WP_027176023.1.
- L-Aspartate + H2O + O2 → Hydrogen peroxide + Ammonium + Oxaloacetate in the cytosol. L-aspartate oxidase (EC 1.4.3.2), encoded by WP_027174930.1.
- L-Aspartate → Fumarate + Ammonium in the cytosol. L-aspartase (EC 4.3.1.1), encoded by WP_027176802.1.